Organism: Rhizobium metallidurans. Proteins placed by automatic annotation (unreviewed entries).

Sub-pathway: UMP from uracil
Step 1 of 1: uracil phosphoribosyltransferase (EC 2.4.2.9). Genes: upp (GGQ67_002812, A0A7W6CS38)
  UMP + diphosphate = 5-phospho-alpha-D-ribose 1-diphosphate + uracil [RHEA:13017]

Pathway: UMP biosynthesis via salvage pathway (pyrimidine metabolism) in Rhizobium metallidurans.
